NAD(+) biosynthesis in Paenibacillus dendritiformis C454

Class: Cofactor biosynthesis. Proteins placed by automatic annotation (unreviewed entries).

Sub-pathway: iminoaspartate from L-aspartate (oxidase route)
Step 1 of 1: L-aspartate oxidase (EC 1.4.3.16). Genes: PDENDC454_18873 (H3SJP7)
  L-aspartate + O2 = iminosuccinate + H2O2 [RHEA:25876]

Sub-pathway: nicotinate D-ribonucleotide from nicotinate
Step 1 of 1: nicotinate phosphoribosyltransferase (EC 6.3.4.21). Genes: PDENDC454_24013 (H3SMK9)
  5-phospho-alpha-D-ribose 1-diphosphate + nicotinate + ATP + H2O = nicotinate beta-D-ribonucleotide + ADP + phosphate + diphosphate [RHEA:36163]

Sub-pathway: quinolinate from iminoaspartate
Step 1 of 1: quinolinate synthase (EC 2.5.1.72). Genes: nadA (PDENDC454_18878, H3SJP8)
  iminosuccinate + dihydroxyacetone phosphate = quinolinate + phosphate + 2 H2O + H(+) [RHEA:25888]

Sub-pathway: nicotinate D-ribonucleotide from quinolinate
Step 1 of 1: nicotinate-nucleotide diphosphorylase (carboxylating) (EC 2.4.2.19). Genes: PDENDC454_18868 (H3SJP6)
  nicotinate beta-D-ribonucleotide + CO2 + diphosphate = quinolinate + 5-phospho-alpha-D-ribose 1-diphosphate + 2 H(+) [RHEA:12733]

Sub-pathway: deamido-NAD(+) from nicotinate D-ribonucleotide
Step 1 of 1: nicotinate-nucleotide adenylyltransferase (EC 2.7.7.18). Genes: nadD (PDENDC454_08870, H3SE25)
  nicotinate beta-D-ribonucleotide + ATP + H(+) = deamido-NAD(+) + diphosphate [RHEA:22860]

Sub-pathway: NAD(+) from deamido-NAD(+) (ammonia route)
Step 1 of 1: NAD(+) synthase (EC 6.3.1.5). Genes: nadE (PDENDC454_17618, H3SJ10)
  deamido-NAD(+) + NH4(+) + ATP = AMP + diphosphate + NAD(+) + H(+) [RHEA:21188]
